Organism: Holdemania filiformis. Proteins placed by automatic annotation (unreviewed entries).

Other members. Genes: lspA (DWY25_05730, A0A412G3X8)

Pathway: lipoprotein biosynthesis (signal peptide cleavage) (protein modification) in Holdemania filiformis.
